Nitrate reduction (assimilation) in Streptomyces paradoxus

Class: Nitrogen metabolism. Proteins placed by automatic annotation (unreviewed entries).

Member: assimilatory sulfite reductase (ferredoxin) (EC 1.8.7.1). Genes: HNR57_001379 (A0A7W9T8E7)
  hydrogen sulfide + 6 oxidized [2Fe-2S]-[ferredoxin] + 3 H2O = sulfite + 6 reduced [2Fe-2S]-[ferredoxin] + 7 H(+) [RHEA:23132]
